A KEGG organism pathway
Organism: Scardovia inopinata (Prokaryotes > Bacteria > Actinomycetota > Scardovia)
The steps and any description are KEGG's general ones. This genome's genes are matched to them by orthology.

Reactions:
- D-Xylulose <=> D-Xylulose 5-phosphate. ATP + D-Xylulose <=> ADP + D-Xylulose 5-phosphate (R01639, EC 2.7.1.17). Catalysed by xylulokinase: SCIP_0847.
- D-Glucose 1-phosphate => UDP-glucose. UTP + D-Glucose 1-phosphate <=> Diphosphate + UDP-glucose (R00289, EC 2.7.7.9). Catalysed by UTP--glucose-1-phosphate uridylyltransferase: SCIP_0699.
- D-Xylose <=> D-Xylulose (R01432, EC 5.3.1.5). Catalysed by xylose isomerase: SCIP_0857.
- D-Ribulose 5-phosphate <=> D-Xylulose 5-phosphate (R01529, EC 5.1.3.1). Catalysed by ribulose-phosphate 3-epimerase: SCIP_0710.

The pathway described above: Pentose and glucuronate interconversions - Scardovia inopinata
KEGG pathway sij00040
Class: Metabolism > Carbohydrate metabolism
